NAD biosynthesis in Mariniblastus fucicola FC18

Genome GCF_008087665.1 (Planctomycetota); 4 of 9 orthologous groups present.

- NadC, Nicotinate-nucleotide pyrophosphorylase (COG0157; EC 2.4.2.19): MFFC18_RS03970 (WP_075085097.1, 317 aa)
  nicotinate beta-D-ribonucleotide + CO2 + diphosphate = quinolinate + 5-phospho-alpha-D-ribose 1-diphosphate + 2 H(+)
- NadD, Nicotinate mononucleotide adenylyltransferase (COG1057; EC 2.7.7.18): MFFC18_RS01680 (WP_075084881.1, 203 aa)
  nicotinate beta-D-ribonucleotide + ATP + H(+) = deamido-NAD(+) + diphosphate
- NadE, NAD+ synthase (COG0171; EC 6.3.1.5): MFFC18_RS05215 (WP_075081752.1, 669 aa)
  deamido-NAD(+) + NH4(+) + ATP = AMP + diphosphate + NAD(+) + H(+)
- PncC, Nicotinamide mononucleotide deamidase (COG1546; EC 3.5.1.42): MFFC18_RS02420 (WP_084417149.1, 174 aa)
  beta-nicotinamide D-ribonucleotide + H2O = nicotinate beta-D-ribonucleotide + NH4(+)
Not found in this genome: NadB (COG0029), NadA (COG0379), PncB (COG1488), NadR (COG1056), NadR3 (COG3172)
